Phytohormone action > signalling peptides > NCRP (non-cysteine-rich-peptide) category > IMA/FEP-peptide activity > IMA/FEP precursor polypeptide
Chenopodium quinoa, MapMan bin assignment (MapMan store resource 546)

Identifier: 11.10.1.11.1
Parent bin: Phytohormone action > signalling peptides > NCRP (non-cysteine-rich-peptide) category > IMA/FEP-peptide activity

Genes assigned to this bin (3):
- aur62011057-ra
- aur62033436-ra
- aur62033435-ra
